Pathway: Pentose and glucuronate interconversions - Trichormus variabilis
KEGG pathway ava00040
Organism: Trichormus variabilis (Prokaryotes > Bacteria > Cyanobacteriota > Trichormus)
Genes are placed on KEGG's reference pathway by orthology. The organism may not use every step.
Class: Metabolism > Carbohydrate metabolism

## Reactions
- UDP-glucose <=> UDP-glucuronate. UDP-glucose + H2O + 2 NAD+ <=> UDP-glucuronate + 2 NADH + 2 H+ (R00286, EC 1.1.1.22). Catalysed by UDPglucose 6-dehydrogenase: Ava_4589.
- Xylitol <=> D-Xylulose. Xylitol + NAD+ <=> D-Xylulose + NADH + H+ (R01896, EC 1.1.1.14). Catalysed by L-iditol 2-dehydrogenase: Ava_0154, Ava_2347.
- D-Glucose 1-phosphate => UDP-glucose. UTP + D-Glucose 1-phosphate <=> Diphosphate + UDP-glucose (R00289, EC 2.7.7.9). Catalysed by UTP--glucose-1-phosphate uridylyltransferase: Ava_4927.
- 2,5-Dioxopentanoate => 2-Oxoglutarate. 2,5-Dioxopentanoate + NAD+ + H2O <=> 2-Oxoglutarate + NADH + H+ (R11768, EC 1.2.1.-). Catalysed by alpha-ketoglutaric semialdehyde dehydrogenase: Ava_1554.
- D-Ribulose 5-phosphate <=> D-Xylulose 5-phosphate (R01529, EC 5.1.3.1). Catalysed by ribulose-phosphate 3-epimerase: Ava_4675.
- D-Ribulose <=> D-Ribulose 5-phosphate. ATP + D-Ribulose <=> ADP + D-Ribulose 5-phosphate (R01526, EC 2.7.1.47). Catalysed by D-ribulokinase: Ava_2006.
